2-deoxy-D-ribose 1-phosphate degradation in Melghirimyces thermohalophilus

Class: Carbohydrate degradation. Proteins placed by automatic annotation (unreviewed entries).

Sub-pathway: D-glyceraldehyde 3-phosphate and acetaldehyde from 2-deoxy-alpha-D-ribose 1-phosphate
Step 2 of 2: deoxyribose-phosphate aldolase (EC 4.1.2.4). Genes: deoC (SAMN04488112_11532, A0A1G6P2A5)
  2-deoxy-D-ribose 5-phosphate = D-glyceraldehyde 3-phosphate + acetaldehyde [RHEA:12821]
